One subsystem of EMBL GEMs Noviherbaspirillum denitrificans TSA40, a genome-scale metabolic model of Noviherbaspirillum denitrificans TSA40: 6 reactions and 6 genes.
The model file names no subsystems; reactions are grouped by the subsystem or pathway that their identifiers have in BiGG, VMH, KEGG or MetaCyc, so a group may be only a fragment of its pathway.

- Anode (oxidized) + Outer Membrane Cytochrome c reduced (high potential) -> Anode (reduced) + Outer Membrane Cytochrome c type oxidized (high potential) in the extracellular space. Electrode Cytochrome interaction - Anode (Electrons Out), encoded by WP_088710454.1.
- 3 H+ [cytosol] + NADH [cytosol] + Ubiquinone [cytosol] -> NAD+ [cytosol] + 2 H+ [extracellular space] + Ubiquinol [cytosol]. NADH dehydrogenase, encoded by WP_088710364.1.
- 4 H+ [cytosol] + 0.5 O2 [cytosol] + 2 Ferrocytochrome C [cytosol] -> H2O [cytosol] + 2 H+ [periplasm] + 2 Ferricytochrome c [cytosol]. Cytochrome-c oxidase (2 protons translocated) periplasm (EC 1.9.3.1), no gene assigned.
- Ferrocytochrome c C42H53FeN8O6S2 + Ferricytochrome c <-> Ferricytochrome b + Ferrocytochrome C in the cytosol. Cytochrome b Cytochrome c electron transfer, encoded by WP_088710217.1.
- Menaquinol 8 [cytosol] + 2 Ferricytochrome b [cytosol] -> Menaquinone 8 [cytosol] + 2 H+ [periplasm] + 2 Ferrocytochrome c C42H53FeN8O6S2 [cytosol]. Cytochrome b Menaquinone oxidoreductase, encoded by WP_088709502.1.
- 2 H+ [cytosol] + H2 [cytosol] + Menaquinone 8 [cytosol] -> Menaquinol 8 [cytosol] + 2 H+ [extracellular space]. Hydrogenase (menaquinone8: 2 protons), encoded by WP_088710111.1 and WP_088710114.1.

Subsystem: Energy Metabolism